A KEGG organism pathway
Organism: Pseudomonas lundensis (Prokaryotes > Bacteria > other Gammaproteobacteria > Pseudomonas)
Genes are placed on KEGG's reference pathway by orthology. The organism may not use every step.

[Reaction sequence 1]
1) L-Proline => (S)-1-Pyrroline-5-carboxylate. L-Proline + Quinone <=> (S)-1-Pyrroline-5-carboxylate + Hydroquinone (R01253, EC 1.5.5.2). Catalysed by RHH-type transcriptional regulator, proline utilization regulon repressor / proline dehydrogenase / delta 1-pyrroline-5-carboxylate dehydrogenase: putA (AA042_12270).
2) (S)-1-Pyrroline-5-carboxylate <=> L-Glutamate 5-semialdehyde. L-Glutamate 5-semialdehyde <=> (S)-1-Pyrroline-5-carboxylate + H2O (R03314). Non-enzymatic.
3) L-Glutamate 5-semialdehyde => L-Glutamate. L-Glutamate 5-semialdehyde + NADP+ + H2O <=> L-Glutamate + NADPH + H+ (R13148, EC 1.2.1.88). Catalysed by RHH-type transcriptional regulator, proline utilization regulon repressor / proline dehydrogenase / delta 1-pyrroline-5-carboxylate dehydrogenase: putA.

[Reaction sequence 2 (genes listed for only part of it)]
1) L-Arginine => N2-Succinyl-L-arginine. Succinyl-CoA + L-Arginine <=> CoA + N2-Succinyl-L-arginine (R00832, EC 2.3.1.109). Catalysed by arginine N-succinyltransferase: AA042_16505, AA042_16510.
2) N2-Succinyl-L-arginine => N2-Succinyl-L-ornithine. N2-Succinyl-L-arginine + 2 H2O <=> N2-Succinyl-L-ornithine + CO2 + 2 Ammonia (R04189, EC 3.5.3.23). Catalysed by succinylarginine dihydrolase: AA042_16520.
3) N2-Succinyl-L-ornithine => N-Succinyl-L-glutamate 5-semialdehyde. Reaction R04217. No gene is listed for this step.
4) N-Succinyl-L-glutamate 5-semialdehyde => N-Succinyl-L-glutamate. N-Succinyl-L-glutamate 5-semialdehyde + NAD+ + H2O <=> N-Succinyl-L-glutamate + NADH + H+ (R05049, EC 1.2.1.71). Catalysed by succinylglutamic semialdehyde dehydrogenase: AA042_16515.
5) N-Succinyl-L-glutamate => L-Glutamate. N-Succinyl-L-glutamate + H2O <=> L-Glutamate + Succinate (R00411, EC 3.5.1.96). Catalysed by succinylglutamate desuccinylase: AA042_16530.

[Reaction sequence 3 (genes listed for only part of it)]
1) L-Arginine => Agmatine. L-Arginine <=> Agmatine + CO2 (R00566, EC 4.1.1.19). Catalysed by arginine decarboxylase: AA042_13225.
2) Agmatine => Putrescine. Reaction R01157. No gene is listed for this step.
3) New starting compound: S-Adenosyl-L-methionine => S-Adenosylmethioninamine. S-Adenosyl-L-methionine + H+ <=> S-Adenosylmethioninamine + CO2 (R00178, EC 4.1.1.50). Catalysed by S-adenosylmethionine decarboxylase: AA042_07640.
4) S-Adenosylmethioninamine + Putrescine => Spermidine. S-Adenosylmethioninamine + Putrescine <=> 5'-Methylthioadenosine + Spermidine (R01920, EC 2.5.1.16). Catalysed by spermidine synthase: AA042_18700.

[Reaction sequence 4 (genes listed for only part of it)]
1) L-Glutamate => L-Glutamyl 5-phosphate. Reaction R00239. No gene is listed for this step.
2) L-Glutamyl 5-phosphate => L-Glutamate 5-semialdehyde. L-Glutamate 5-semialdehyde + Orthophosphate + NADP+ <=> L-Glutamyl 5-phosphate + NADPH + H+ (R03313, EC 1.2.1.41). Catalysed by glutamate-5-semialdehyde dehydrogenase: AA042_06830.
3) L-Glutamate 5-semialdehyde <=> (S)-1-Pyrroline-5-carboxylate. L-Glutamate 5-semialdehyde <=> (S)-1-Pyrroline-5-carboxylate + H2O (R03314). Non-enzymatic.
4) (S)-1-Pyrroline-5-carboxylate <=> L-Proline. L-Proline + NADP+ <=> (S)-1-Pyrroline-5-carboxylate + NADPH + H+ (R01251, EC 1.5.1.2). Catalysed by pyrroline-5-carboxylate reductase: AA042_08790.

[Further reactions]
- gamma-L-Glutamylputrescine => gamma-Glutamyl-gamma-aminobutyraldehyde. gamma-L-Glutamylputrescine + H2O + Oxygen <=> gamma-Glutamyl-gamma-aminobutyraldehyde + Ammonia + Hydrogen peroxide (R07415, EC 1.4.3.-). Catalysed by gamma-glutamylputrescine oxidase: AA042_00995, AA042_09910.
- (S)-1-Pyrroline-5-carboxylate <=> L-Proline. L-Proline + NAD+ <=> (S)-1-Pyrroline-5-carboxylate + NADH + H+ (R01248, EC 1.5.1.2). Catalysed by pyrroline-5-carboxylate reductase: AA042_08790.
- L-Ornithine => Putrescine. L-Ornithine <=> Putrescine + CO2 (R00670, EC 4.1.1.17). Catalysed by ornithine decarboxylase: AA042_05965.
- 4-Guanidinobutanamide => 4-Guanidinobutanoate. 4-Guanidinobutanamide + H2O <=> 4-Guanidinobutanoate + Ammonia (R03180, EC 3.5.1.4). Catalysed by amidase: AA042_19785, AA042_20490, AA042_18845.
- 4-Guanidinobutanal => 4-Guanidinobutanoate. 4-Guanidinobutanal + NAD+ + H2O <=> 4-Guanidinobutanoate + NADH + H+ (R03177, EC 1.2.1.54). Catalysed by 4-guanidinobutyraldehyde dehydrogenase / NAD-dependent aldehyde dehydrogenase: AA042_09885.
- Agmatine => N-Carbamoylputrescine. Agmatine + H2O <=> N-Carbamoylputrescine + Ammonia (R01416, EC 3.5.3.12). Catalysed by agmatine deiminase: AA042_11370.
- 4-Aminobutyraldehyde => 4-Aminobutanoate. 4-Aminobutyraldehyde + NAD+ + H2O <=> 4-Aminobutanoate + NADH + H+ (R02549, EC 1.2.1.-). Catalysed by 4-guanidinobutyraldehyde dehydrogenase / NAD-dependent aldehyde dehydrogenase: AA042_09885.
- Putrescine => 4-Aminobutyraldehyde. Putrescine + Pyruvate <=> 4-Aminobutyraldehyde + L-Alanine (R08714, EC 2.6.1.113). Catalysed by putrescine---pyruvate transaminase: AA042_09240.
- Creatine => Urea + Sarcosine. Creatine + H2O <=> Sarcosine + Urea (R01566, EC 3.5.3.3). Catalysed by creatinase: AA042_21005.
- Creatinine => N-Methylhydantoin. Creatinine + H2O <=> N-Methylhydantoin + Ammonia (R02922, EC 3.5.4.21). Catalysed by cytosine/creatinine deaminase: AA042_00160.
- L-Glutamate 5-semialdehyde => L-Glutamate. L-Glutamate 5-semialdehyde + NAD+ + H2O <=> L-Glutamate + NADH + H+ (R00245, EC 1.2.1.88). Catalysed by RHH-type transcriptional regulator, proline utilization regulon repressor / proline dehydrogenase / delta 1-pyrroline-5-carboxylate dehydrogenase: putA.
- (S)-1-Pyrroline-5-carboxylate => L-Glutamate. (S)-1-Pyrroline-5-carboxylate + NAD+ + 2 H2O <=> L-Glutamate + NADH + H+ (R00707, EC 1.2.1.88). Catalysed by RHH-type transcriptional regulator, proline utilization regulon repressor / proline dehydrogenase / delta 1-pyrroline-5-carboxylate dehydrogenase: putA.
- L-1-Pyrroline-3-hydroxy-5-carboxylate => Hydroxyproline. Hydroxyproline + NAD+ <=> L-1-Pyrroline-3-hydroxy-5-carboxylate + NADH + H+ (R03291, EC 1.5.1.2). Catalysed by pyrroline-5-carboxylate reductase: AA042_08790.
- L-1-Pyrroline-3-hydroxy-5-carboxylate => Hydroxyproline. Hydroxyproline + NADP+ <=> L-1-Pyrroline-3-hydroxy-5-carboxylate + NADPH + H+ (R03293, EC 1.5.1.2). Catalysed by pyrroline-5-carboxylate reductase: AA042_08790.
- L-4-Hydroxyglutamate semialdehyde => L-erythro-4-Hydroxyglutamate. L-erythro-4-Hydroxyglutamate + NADH + H+ <=> L-4-Hydroxyglutamate semialdehyde + NAD+ + H2O (R05051, EC 1.2.1.88). Catalysed by RHH-type transcriptional regulator, proline utilization regulon repressor / proline dehydrogenase / delta 1-pyrroline-5-carboxylate dehydrogenase: putA.
- L-erythro-4-Hydroxyglutamate => (4R)-4-Hydroxy-2-oxoglutarate. L-erythro-4-Hydroxyglutamate + 2-Oxoglutarate <=> (4R)-4-Hydroxy-2-oxoglutarate + L-Glutamate (R05052, EC 2.6.1.1). Catalysed by aspartate aminotransferase: AA042_18080.
- L-1-Pyrroline-3-hydroxy-5-carboxylate => L-erythro-4-Hydroxyglutamate. L-1-Pyrroline-3-hydroxy-5-carboxylate + NAD+ + 2 H2O <=> L-erythro-4-Hydroxyglutamate + NADH + H+ (R04444, EC 1.2.1.88). Catalysed by RHH-type transcriptional regulator, proline utilization regulon repressor / proline dehydrogenase / delta 1-pyrroline-5-carboxylate dehydrogenase: putA.
- L-1-Pyrroline-3-hydroxy-5-carboxylate => L-erythro-4-Hydroxyglutamate. L-1-Pyrroline-3-hydroxy-5-carboxylate + NADP+ + 2 H2O <=> L-erythro-4-Hydroxyglutamate + NADPH + H+ (R04445, EC 1.2.1.88). Catalysed by RHH-type transcriptional regulator, proline utilization regulon repressor / proline dehydrogenase / delta 1-pyrroline-5-carboxylate dehydrogenase: putA.
- Peptide => L-Proline. Peptide + H2O <=> L-Proline + Peptide (R00135, EC 3.4.11.5). Catalysed by proline iminopeptidase: AA042_02210, AA042_11810.

Name of this pathway: Arginine and proline metabolism - Pseudomonas lundensis
KEGG pathway plq00330
Class: Metabolism > Amino acid metabolism

[Modules complete in this genome]
- Proline degradation, proline => glutamate (M00970)
